UMP biosynthesis via salvage pathway in Sporothrix brasiliensis 5110

Class: Pyrimidine metabolism. Proteins placed by automatic annotation (unreviewed entries).

Sub-pathway: UMP from uridine
Step 1 of 1: uridine/cytidine kinase (EC 2.7.1.48). Genes: SPBR_02563 (A0A0C2FMF7)
  cytidine + ATP = CMP + ADP + H(+) [RHEA:24674]
  uridine + ATP = UMP + ADP + H(+) [RHEA:16825]
